EIF5A hypusination in Plasmodium fragile

Class: Protein modification. Proteins placed by automatic annotation (unreviewed entries).

Member: deoxyhypusine monooxygenase (EC 1.14.99.29). Genes: AK88_00295 (A0A0D9QUB7)
  [eIF5A protein]-deoxyhypusine + AH2 + O2 = [eIF5A protein]-hypusine + A + H2O [RHEA:14101]
